L-methionine biosynthesis via salvage pathway in Candidatus Methylospira mobilis

Class: Amino-acid biosynthesis. Proteins placed by automatic annotation (unreviewed entries).

Sub-pathway: S-methyl-5-thio-alpha-D-ribose 1-phosphate from S-methyl-5'-thioadenosine (phosphorylase route)
Step 1 of 1: S-methyl-5'-thioadenosine phosphorylase (EC 2.4.2.28). Genes: mtnP (F6R98_17250, A0A5Q0BR54)
  S-methyl-5'-thioadenosine + phosphate = 5-(methylsulfanyl)-alpha-D-ribose 1-phosphate + adenine [RHEA:11852]

Sub-pathway: L-methionine from S-methyl-5-thio-alpha-D-ribose 1-phosphate
Step 1 of 6: S-methyl-5-thioribose-1-phosphate isomerase (EC 5.3.1.23). Genes: mtnA (F6R98_17235, A0A5Q0BK26)
  5-(methylsulfanyl)-alpha-D-ribose 1-phosphate = 5-(methylsulfanyl)-D-ribulose 1-phosphate [RHEA:19989]
  5-deoxy-alpha-D-ribose 1-phosphate = 5-deoxy-D-ribulose 1-phosphate [RHEA:61296]
Step 2 of 6: methylthioribulose 1-phosphate dehydratase (EC 4.2.1.109). Genes: mtnB (F6R98_13335, A0A5Q0BI23)
  5-(methylsulfanyl)-D-ribulose 1-phosphate = 5-methylsulfanyl-2,3-dioxopentyl phosphate + H2O [RHEA:15549]
Step 3 of 6: acireductone synthase (EC 3.1.3.77). Genes: mtnC (F6R98_02105, A0A5Q0BHB4)
  5-methylsulfanyl-2,3-dioxopentyl phosphate + H2O = 1,2-dihydroxy-5-(methylsulfanyl)pent-1-en-3-one + phosphate [RHEA:21700]
Step 5 of 6: acireductone dioxygenase (Fe(2+)-requiring) (EC 1.13.11.54); acireductone dioxygenase (Ni(2+)-requiring) (EC 1.13.11.53). Genes: mtnD (F6R98_02100, A0A5Q0BCA7)
  1,2-dihydroxy-5-(methylsulfanyl)pent-1-en-3-one + O2 = 4-methylsulfanyl-2-oxobutanoate + formate + 2 H(+) [RHEA:24504]
  1,2-dihydroxy-5-(methylsulfanyl)pent-1-en-3-one + O2 = 3-(methylsulfanyl)propanoate + CO + formate + 2 H(+) [RHEA:14161]
